Organism: Candidatus Walczuchella monophlebidarum, genome GCF_000709555.1 (Bacteroidota); 32 of 33 orthologous groups of one pathway present.

- RplA, Ribosomal protein L1 (COG0081): FNIIJ_RS00805 (WP_038436158.1, 231 aa)
- RplB, Ribosomal protein L2 (COG0090): FNIIJ_RS00205 (WP_038436061.1, 272 aa)
- RplC, Ribosomal protein L3 (COG0087): FNIIJ_RS00190 (WP_038436058.1, 208 aa)
- RplD, Ribosomal protein L4 (COG0088): FNIIJ_RS00195 (WP_038436059.1, 211 aa)
- RplE, Ribosomal protein L5 (COG0094): FNIIJ_RS00245 (WP_038436069.1, 182 aa)
- RplF, Ribosomal protein L6P/L9E (COG0097): FNIIJ_RS00260 (WP_038436072.1, 182 aa)
- RplI, Ribosomal protein L9 (COG0359): FNIIJ_RS01640 (WP_081823214.1, 57 aa)
- RplJ, Ribosomal protein L10 (COG0244): FNIIJ_RS00800 (WP_038436156.1, 180 aa)
- RplK, Ribosomal protein L11 (COG0080): FNIIJ_RS00810 (WP_038436159.1, 150 aa)
- RplL, Ribosomal protein L7/L12 (COG0222): FNIIJ_RS00795 (WP_038436155.1, 118 aa)
- RplM, Ribosomal protein L13 (COG0102): FNIIJ_RS00145 (WP_038436050.1, 148 aa)
- RplN, Ribosomal protein L14 (COG0093): FNIIJ_RS00235 (WP_038436067.1, 123 aa)
- RplO, Ribosomal protein L15 (COG0200): FNIIJ_RS00280 (WP_038436076.1, 138 aa)
- RplP, Ribosomal protein L16/L10AE (COG0197): FNIIJ_RS00225 (WP_038436065.1, 140 aa)
- RplQ, Ribosomal protein L17 (COG0203): FNIIJ_RS00325 (WP_081823209.1, 126 aa)
- RplR, Ribosomal protein L18 (COG0256): FNIIJ_RS00265 (WP_051673229.1, 105 aa)
- RplS, Ribosomal protein L19 (COG0335): FNIIJ_RS00695 (WP_038436324.1, 124 aa)
- RplT, Ribosomal protein L20 (COG0292): FNIIJ_RS00365 (WP_038436088.1, 114 aa)
- RplU, Ribosomal protein L21 (COG0261): FNIIJ_RS01395 (WP_038436267.1, 104 aa)
- RplV, Ribosomal protein L22 (COG0091): FNIIJ_RS00215 (WP_038436063.1, 128 aa)
- RplW, Ribosomal protein L23 (COG0089): FNIIJ_RS00200 (WP_038436060.1, 90 aa)
- RplX, Ribosomal protein L24 (COG0198): FNIIJ_RS00240 (WP_038436068.1, 103 aa)
- RplY, Ribosomal protein L25 (general stress protein Ctc) (COG1825): FNIIJ_RS00050 (WP_038436034.1, 195 aa)
- RpmA, Ribosomal protein L27 (COG0211): FNIIJ_RS01400 (WP_038436268.1, 85 aa)
- RpmB, Ribosomal protein L28 (COG0227): FNIIJ_RS00125 (WP_038436047.1, 78 aa)
- RpmD, Ribosomal protein L30/L7E (COG1841): FNIIJ_RS00275 (WP_038436075.1, 65 aa)
- RpmE, Ribosomal protein L31 (COG0254): FNIIJ_RS00975 (WP_038436192.1, 84 aa)
- RpmF, Ribosomal protein L32 (COG0333): FNIIJ_RS00950 (WP_038436184.1, 67 aa)
- RpmG, Ribosomal protein L33 (COG0267): FNIIJ_RS00120 (WP_038436046.1, 60 aa)
- RpmH, Ribosomal protein L34 (COG0230): FNIIJ_RS00485 (WP_038436102.1, 51 aa)
- RpmI, Ribosomal protein L35 (COG0291): FNIIJ_RS00360 (WP_038436087.1, 65 aa)
- RpmJ, Ribosomal protein L36 (COG0257): FNIIJ_RS00295 (WP_038436078.1, 39 aa)
Not found in this genome: RpmC (COG0255)

Pathway or system: Ribosome 50S subunit.
